Detoxification

Organism: Gossypium raimondii
Source: Plant Reactome R-GRA-9613003

Inferred computationally, by protein orthology, from the curated rice pathway; names of forms and residue numbers follow that pathway's proteins.

Parent pathway: Metabolism and regulation
Sub-pathways:
- Reactive oxygen species (ROS) homeostasis

Members (sub-pathways included) (19): LOC105761044, LOC105765264, LOC105768981, LOC105769872, LOC105770420, LOC105777435, LOC105782588, LOC105782623, LOC105783575, LOC105785559, LOC105785908, LOC105788273, LOC105791383, LOC105792368, LOC105792370, LOC105792371, LOC105795404, LOC105797523, LOC105799144
Oryza sativa Japonica Group genes: CPK13, CPK5, RBOHE, RBOHF